Riboflavin metabolism - Kothea flammea SH139
KEGG pathway kfm00740
Organism: Kothea flammea SH139
Genes are placed on KEGG's reference pathway by orthology. The organism may not use every step.
Only part of this genome's gene assignments is listed here.
Class: Metabolism > Metabolism of cofactors and vitamins

## Reactions
* GTP => 2,5-Diamino-6-(5-phospho-D-ribosylamino)pyrimidin-4(3H)-one. GTP + 4 H2O <=> Formate + 2,5-Diamino-6-(5-phospho-D-ribosylamino)pyrimidin-4(3H)-one + 2 Orthophosphate (R00425, EC 3.5.4.25). Catalysed by 3,4-dihydroxy 2-butanone 4-phosphate synthase / GTP cyclohydrolase II: ribA (SH139x_002854).
* D-Ribulose 5-phosphate => L-3,4-Dihydroxybutan-2-one 4-phosphate. D-Ribulose 5-phosphate <=> L-3,4-Dihydroxybutan-2-one 4-phosphate + Formate (R07281, EC 4.1.99.12). Catalysed by 3,4-dihydroxy 2-butanone 4-phosphate synthase / GTP cyclohydrolase II: ribA.
